Organism: Glycine max. PlantSEED functional roles with their genes and reactions; genes were assigned by protein similarity to curated Arabidopsis enzymes.

Arginase (EC 3.5.3.1)
  genes: Glyma.03G028000.1, Glyma.01G139300.1, Glyma.07G087600.1, Glyma.01G140200.1, Glyma.17G131300.1
  H2O + L-Arginine => Ornithine + Urea
Ornithine aminotransferase (EC 2.6.1.13)
  genes: Glyma.05G141900.1, Glyma.08G097800.1
  2-Oxoglutarate + Ornithine <=> L-Glutamate + L-Glutamate5-semialdehyde
Glutamate 5-kinase (EC 2.7.2.11)
  genes: Glyma.14G065600.1, Glyma.02G251100.1, Glyma.18G034300.1, Glyma.18G188000.1, Glyma.07G137300.1, Glyma.03G069400.1, Glyma.01G099800.1
  ATP + NADPH + L-Glutamate + H+ <=> NADP + ADP + Phosphate + L-Glutamate5-semialdehyde
Pyrroline-5-carboxylate reductase (EC 1.5.1.2)
  genes: Glyma.03G129100.1, Glyma.19G131500.1
  NADPH + 2 H+ + 1-Pyrroline-5-carboxylate => NADP + L-Proline

PlantSEED subsystem: Proline metabolism.
Class: Amino acids
MetaCyc pathways covered: L-arginine degradation VI (arginase 2 pathway); L-proline biosynthesis I; L-proline biosynthesis III